# Bacterial chemotaxis - Thermococcus onnurineus
KEGG pathway ton02030
Organism: Thermococcus onnurineus (Prokaryotes > Archaea > Methanobacteriota > Thermococcus)
Derived from the reference map by orthology, which does not show that the pathway is active here.
Class: Cellular Processes > Cell motility

Interactions and regulation (reference wiring, genes placed by orthology)
  TON_1198 [cheA] activates TON_1196 [cheY] and TON_1197 [cheB] by phosphorylation.
  TON_1197 [cheB] activates and inhibits TON_0710 [mcp]/TON_1202 [mcp]/TON_1194 [mcp] by demethylation.
  TON_0710 [mcp]/TON_1202 [mcp]/TON_1194 [mcp] activates the complex of TON_1193 [cheW] + TON_1198 [cheA].
  TON_1196 [cheY] dissociates from TON_1200 [cheC]/TON_1199 [cheC].
  TON_1200 [cheC]/TON_1199 [cheC] binds TON_1201 [cheD].
  TON_1201 [cheD] activates TON_0710 [mcp]/TON_1202 [mcp]/TON_1194 [mcp].
  TON_1195 [cheR] activates and inhibits TON_0710 [mcp]/TON_1202 [mcp]/TON_1194 [mcp] by methylation.

Genes
  TON_0710: Hypothetical methyl-accepting chemotaxis protein [K03406]
  TON_1202: methyl-accepting chemotaxis protein [K03406]
  TON_1194: Methyl-accepting chemotaxis protein [K03406]
  TON_1198: cheA chemotaxis histidine kinase [K03407; EC 2.7.13.3]
  TON_1193: hypothetical purine-binding chemotaxis protein (cheW) [K03408]
  TON_1196: chemotaxis response regulator [K03413]
  TON_1200: chemotaxis protein cheC [K03410]
  TON_1199: histidine kinase [K03410]
  TON_1197: cheB protein-glutamate methylesterase [K03412; EC 3.1.1.61, 3.5.1.44]
  TON_1201: chemotaxis protein cheD [K03411; EC 3.5.1.44]
  TON_1195: cheR chemotaxis protein methyltransferase [K00575; EC 2.1.1.80]
